Iron-sulfur cluster biosynthesis in Burkholderia dolosa

Class: Cofactor biosynthesis. Proteins placed by automatic annotation (unreviewed entries).

Member: cysteine desulfurase (EC 2.8.1.7). Genes: iscS (I6K02_00970, A0A892I431)
  (sulfur carrier)-H + L-cysteine = (sulfur carrier)-SH + L-alanine [RHEA:43892]
